Phenylalanine, tyrosine and tryptophan biosynthesis - Cupriavidus pauculus
KEGG pathway cpau00400
Organism: Cupriavidus pauculus (Prokaryotes > Bacteria > Betaproteobacteria > Cupriavidus)
Projected from a reference pathway through KEGG orthologs, so not all of it need apply to this organism.
Class: Metabolism > Amino acid metabolism

Shikimate pathway, phosphoenolpyruvate + erythrose-4P => chorismate (module M00022, complete in this genome)
Step 1: Phosphoenolpyruvate + D-Erythrose 4-phosphate => 2-Dehydro-3-deoxy-D-arabino-heptonate 7-phosphate. Phosphoenolpyruvate + D-Erythrose 4-phosphate + H2O <=> 2-Dehydro-3-deoxy-D-arabino-heptonate 7-phosphate + Orthophosphate (R01826, EC 2.5.1.54). Catalysed by 3-deoxy-7-phosphoheptulonate synthase: EHF44_19475, EHF44_17425.
Step 2: 2-Dehydro-3-deoxy-D-arabino-heptonate 7-phosphate => 3-Dehydroquinate. 2-Dehydro-3-deoxy-D-arabino-heptonate 7-phosphate <=> 3-Dehydroquinate + Orthophosphate (R03083, EC 4.2.3.4). Catalysed by 3-dehydroquinate synthase: EHF44_06950.
Step 3: 3-Dehydroquinate <=> 3-Dehydroshikimate. 3-Dehydroquinate <=> 3-Dehydroshikimate + H2O (R03084, EC 4.2.1.10). Catalysed by 3-dehydroquinate dehydratase II: aroQ (EHF44_08050).
Step 4: 3-Dehydroshikimate <=> Shikimate. Shikimate + NADP+ <=> 3-Dehydroshikimate + NADPH + H+ (R02413, EC 1.1.1.25). Catalysed by shikimate dehydrogenase: EHF44_08090.
Step 5: Shikimate => Shikimate 3-phosphate. ATP + Shikimate <=> ADP + Shikimate 3-phosphate (R02412, EC 2.7.1.71). Catalysed by shikimate kinase: EHF44_06945, EHF44_19590.
Step 6: Shikimate 3-phosphate <=> 5-O-(1-Carboxyvinyl)-3-phosphoshikimate. Phosphoenolpyruvate + Shikimate 3-phosphate <=> Orthophosphate + 5-O-(1-Carboxyvinyl)-3-phosphoshikimate (R03460, EC 2.5.1.19). Catalysed by 3-phosphoshikimate 1-carboxyvinyltransferase: aroA (EHF44_02030).
Step 7: 5-O-(1-Carboxyvinyl)-3-phosphoshikimate => Chorismate. 5-O-(1-Carboxyvinyl)-3-phosphoshikimate <=> Chorismate + Orthophosphate (R01714, EC 4.2.3.5). Catalysed by chorismate synthase: EHF44_15910.

Tryptophan biosynthesis, chorismate => tryptophan (module M00023, complete in this genome)
Step 1: Chorismate => Anthranilate. Chorismate + Ammonia <=> Anthranilate + Pyruvate + H2O (R00985, EC 4.1.3.27). Catalysed by anthranilate synthase component I: EHF44_07455; anthranilate synthase component II: EHF44_07450. Alternatively: Chorismate + L-Glutamine <=> Anthranilate + Pyruvate + L-Glutamate (R00986, EC 4.1.3.27). Catalysed by anthranilate synthase component I: EHF44_07455; anthranilate synthase component II: EHF44_07450.
Step 2: Anthranilate <=> N-(5-Phospho-D-ribosyl)anthranilate. N-(5-Phospho-D-ribosyl)anthranilate + Diphosphate <=> Anthranilate + 5-Phospho-alpha-D-ribose 1-diphosphate (R01073, EC 2.4.2.18). Catalysed by anthranilate phosphoribosyltransferase: trpD (EHF44_07445).
Step 3: N-(5-Phospho-D-ribosyl)anthranilate <=> 1-(2-Carboxyphenylamino)-1-deoxy-D-ribulose 5-phosphate (R03509, EC 5.3.1.24). Catalysed by phosphoribosylanthranilate isomerase: EHF44_11025.
Step 4: 1-(2-Carboxyphenylamino)-1-deoxy-D-ribulose 5-phosphate <=> Indoleglycerol phosphate. 1-(2-Carboxyphenylamino)-1-deoxy-D-ribulose 5-phosphate <=> Indoleglycerol phosphate + CO2 + H2O (R03508, EC 4.1.1.48). Catalysed by indole-3-glycerol phosphate synthase: trpC (EHF44_07440).
Step 5: Indoleglycerol phosphate <=> L-Tryptophan. L-Serine + Indoleglycerol phosphate <=> L-Tryptophan + D-Glyceraldehyde 3-phosphate + H2O (R02722, EC 4.2.1.20). Catalysed by tryptophan synthase alpha chain: EHF44_11040; tryptophan synthase beta chain: trpB (EHF44_11030).

Phenylalanine biosynthesis, chorismate => phenylpyruvate => phenylalanine (module M00024, complete in this genome)
Step 1: Chorismate <=> Prephenate (R01715, EC 5.4.99.5). Catalysed by chorismate mutase / prephenate dehydratase: pheA (EHF44_02045).
Step 2: Prephenate => Phenylpyruvate. Prephenate <=> Phenylpyruvate + H2O + CO2 (R01373, EC 4.2.1.51). Catalysed by chorismate mutase / prephenate dehydratase: pheA.
Step 3: Phenylpyruvate <=> L-Phenylalanine. L-Phenylalanine + 2-Oxoglutarate <=> Phenylpyruvate + L-Glutamate (R00694, EC 2.6.1.1, 2.6.1.57, 2.6.1.9). Catalysed by aspartate aminotransferase: EHF44_27710; histidinol-phosphate aminotransferase: EHF44_07050, EHF44_02040; aromatic-amino-acid transaminase: EHF44_17280, EHF44_24720.

Tyrosine biosynthesis, chorismate => HPP => tyrosine (module M00025, complete in this genome)
Step 1: Chorismate <=> Prephenate. Reaction R01715 (pheA), as in step 1 of module M00024.
Step 2: Prephenate <=> 3-(4-Hydroxyphenyl)pyruvate. Prephenate + NAD+ <=> 3-(4-Hydroxyphenyl)pyruvate + CO2 + NADH + H+ (R01728, EC 1.3.1.12). Catalysed by prephenate dehydrogenase: EHF44_02035.
Step 3: 3-(4-Hydroxyphenyl)pyruvate <=> L-Tyrosine. L-Tyrosine + 2-Oxoglutarate <=> 3-(4-Hydroxyphenyl)pyruvate + L-Glutamate (R00734, EC 2.6.1.1, 2.6.1.57, 2.6.1.9). Catalysed by aspartate aminotransferase: EHF44_27710; histidinol-phosphate aminotransferase: EHF44_07050, EHF44_02040; aromatic-amino-acid transaminase: EHF44_17280, EHF44_24720.

Further reactions
Prephenate => L-Arogenate. Oxaloacetate + L-Arogenate <=> L-Aspartate + Prephenate (R01731, EC 2.6.1.57). Catalysed by aromatic-amino-acid transaminase: EHF44_17280, EHF44_24720.
L-Arogenate => L-Phenylalanine. L-Arogenate <=> L-Phenylalanine + H2O + CO2 (R00691, EC 4.2.1.51). Catalysed by chorismate mutase / prephenate dehydratase: pheA.
Indoleglycerol phosphate <=> Indole. Indoleglycerol phosphate <=> Indole + D-Glyceraldehyde 3-phosphate (R02340, EC 4.2.1.20). Catalysed by tryptophan synthase alpha chain: EHF44_11040; tryptophan synthase beta chain: trpB.
Indole => L-Tryptophan. L-Serine + Indole <=> L-Tryptophan + H2O (R00674, EC 4.2.1.20). Catalysed by tryptophan synthase alpha chain: EHF44_11040; tryptophan synthase beta chain: trpB.
L-Phenylalanine => L-Tyrosine. Tetrahydrobiopterin + L-Phenylalanine + Oxygen <=> Dihydrobiopterin + L-Tyrosine + H2O (R01795, EC 1.14.16.1). Catalysed by phenylalanine-4-hydroxylase: EHF44_05795.

Compounds on the reference map, across all species
Phosphoenolpyruvate; L-Tryptophan; L-Phenylalanine; L-Tyrosine; Anthranilate; 5-Phospho-alpha-D-ribose 1-diphosphate; Phenylpyruvate; 3,4-Dihydroxybenzoate; Chorismate; Prephenate; D-Erythrose 4-phosphate; Quinate; D-Fructose 1,6-bisphosphate; L-Aspartate 4-semialdehyde; Indole; Shikimate; 3-Hydroxybenzoate; L-Arogenate; 3-Dehydroquinate; D-Fructose 1-phosphate; 3-(4-Hydroxyphenyl)pyruvate; 5-O-(1-Carboxyvinyl)-3-phosphoshikimate; 1-(2-Carboxyphenylamino)-1-deoxy-D-ribulose 5-phosphate; 3-Dehydroshikimate; Shikimate 3-phosphate; Indoleglycerol phosphate; N-(5-Phospho-D-ribosyl)anthranilate; 2-Dehydro-3-deoxy-D-arabino-heptonate 7-phosphate; 6-Deoxy-5-ketofructose 1-phosphate; 2-Amino-3,7-dideoxy-D-threo-hept-6-ulosonic acid; L-Homophenylalanine; 2-Oxo-4-phenylbutyric acid; 2-Benzylmalic acid; 3-Benzylmalic acid; (4R,5R)-4,5-Dihydroxycyclohexa-1(6),2-diene-1-carboxylate

Modules complete in this genome
Shikimate pathway, phosphoenolpyruvate + erythrose-4P => chorismate (M00022)
Tryptophan biosynthesis, chorismate => tryptophan (M00023)
Phenylalanine biosynthesis, chorismate => phenylpyruvate => phenylalanine (M00024)
Tyrosine biosynthesis, chorismate => HPP => tyrosine (M00025)

Related pathways
Glycolysis / Gluconeogenesis; Pentose phosphate pathway; Ubiquinone and other terpenoid-quinone biosynthesis; Tyrosine metabolism; Phenylalanine metabolism; Benzoate degradation; Tryptophan metabolism; Carbon fixation by Calvin cycle; Folate biosynthesis; Biosynthesis of siderophore group nonribosomal peptides
